Organism: Physcomitrium patens
Source: MapMan bin assignment (PLAZA 5.0)

1-deoxy-d-xylulose import (3):
- LOC112290103 (xylulose kinase 2)
- Pp3c4_10480
- Pp3c4_10497

1-deoxy-D-xylulose synthase (4):
- LOC112273705 (putative 1-deoxy-D-xylulose-5-phosphate synthase, chloroplastic)
- LOC112289028 (putative 1-deoxy-D-xylulose-5-phosphate synthase, chloroplastic)
- LOC112284415 (putative 1-deoxy-D-xylulose-5-phosphate synthase, chloroplastic)
- LOC112284739 (putative 1-deoxy-D-xylulose-5-phosphate synthase, chloroplastic)

1-deoxy-D-xylulose reductase (2):
- LOC112276996 (1-deoxy-D-xylulose 5-phosphate reductoisomerase, chloroplastic)
- LOC112285992 (1-deoxy-D-xylulose 5-phosphate reductoisomerase, chloroplastic)

4-diphosphocytidyl-2-C-methyl-D-erythritol synthase (2):
LOC112287125 LOC112292781

4-diphosphocytidyl-2-C-methyl-D-erythritol kinase (1):
LOC112277927

2-C-methyl-D-erythritol 2,4-cyclodiphosphate synthase (1):
LOC112280433

4-hydroxy-3-methylbut-2-enyl diphosphate synthase (3):
LOC112274517, LOC112275376, LOC112296118

4-hydroxy-3-methylbut-2-enyl diphosphate reductase (2):
- LOC112276136 (4-hydroxy-3-methylbut-2-enyl diphosphate reductase, chloroplastic)
- LOC112287903 (4-hydroxy-3-methylbut-2-enyl diphosphate reductase, chloroplastic)

MapMan bin: Secondary metabolism > terpenoids > methylerythritol phosphate (MEP) pathway
Identifier: 9.1.2
Parent bin: Secondary metabolism > terpenoids
Child terms with annotated genes: Secondary metabolism > terpenoids > methylerythritol phosphate (MEP) pathway > 1-deoxy-d-xylulose 5-phosphate import (3); Secondary metabolism > terpenoids > methylerythritol phosphate (MEP) pathway > 1-deoxy-D-xylulose 5-phosphate synthase (DXS) (4); Secondary metabolism > terpenoids > methylerythritol phosphate (MEP) pathway > 1-deoxy-D-xylulose 5-phosphate reductase (DXR) (2); Secondary metabolism > terpenoids > methylerythritol phosphate (MEP) pathway > 4-diphosphocytidyl-2-C-methyl-D-erythritol synthase (2); Secondary metabolism > terpenoids > methylerythritol phosphate (MEP) pathway > 4-diphosphocytidyl-2-C-methyl-D-erythritol kinase (1); Secondary metabolism > terpenoids > methylerythritol phosphate (MEP) pathway > 2-C-methyl-D-erythritol 2,4-cyclodiphosphate synthase (1); Secondary metabolism > terpenoids > methylerythritol phosphate (MEP) pathway > 4-hydroxy-3-methylbut-2-enyl diphosphate synthase (3); Secondary metabolism > terpenoids > methylerythritol phosphate (MEP) pathway > 4-hydroxy-3-methylbut-2-enyl diphosphate reductase (2)
